Protein translocation > nucleus > nucleocytoplasmic transport > cargo receptor activities > import karyopherin (KA120)
Beta vulgaris, MapMan bin assignment (PLAZA 5.0)

Identifier: 23.5.1.2.7
Parent bin: Protein translocation > nucleus > nucleocytoplasmic transport > cargo receptor activities

Genes assigned to this bin (1):
- EL10Ac5g12532
